Glycolysis in Flavobacterium rivuli WB 3.3-2 = DSM 21788

Class: Carbohydrate degradation. Proteins placed by automatic annotation (unreviewed entries).

Sub-pathway: D-glyceraldehyde 3-phosphate and glycerone phosphate from D-glucose
Step 2 of 4: glucose-6-phosphate isomerase (EC 5.3.1.9). Genes: pgi (Q765_19535, A0A0A2LZN9)
  alpha-D-glucose 6-phosphate = beta-D-fructose 6-phosphate [RHEA:11816]
Step 3 of 4: 6-phosphofructokinase (EC 2.7.1.11). Genes: pfkA (Q765_01030, A0A0A2MA46)
  beta-D-fructose 6-phosphate + ATP = beta-D-fructose 1,6-bisphosphate + ADP + H(+) [RHEA:16109]
Step 4 of 4: fructose-bisphosphate aldolase (EC 4.1.2.13). Genes: Q765_03545 (A0A0A2M787)
  beta-D-fructose 1,6-bisphosphate = D-glyceraldehyde 3-phosphate + dihydroxyacetone phosphate [RHEA:14729]

Sub-pathway: D-glyceraldehyde 3-phosphate from glycerone phosphate
Step 1 of 1: triose-phosphate isomerase (EC 5.3.1.1). Genes: tpiA (Q765_16285, A0A0A2MAV9)
  D-glyceraldehyde 3-phosphate = dihydroxyacetone phosphate [RHEA:18585]

Sub-pathway: pyruvate from D-glyceraldehyde 3-phosphate
Step 2 of 5: phosphoglycerate kinase (EC 2.7.2.3). Genes: pgk (Q765_14225, A0A0A2MBW9)
  (2R)-3-phosphoglycerate + ATP = (2R)-3-phospho-glyceroyl phosphate + ADP [RHEA:14801]
Step 3 of 5: phosphoglycerate mutase (2,3-diphosphoglycerate-dependent) (EC 5.4.2.11); phosphoglycerate mutase (2,3-diphosphoglycerate-independent) (EC 5.4.2.12). Genes: gpmA (Q765_12775, A0A0A2M3N1), gpmI (Q765_02780, A0A0A2M5R2)
  (2R)-2-phosphoglycerate = (2R)-3-phosphoglycerate [RHEA:15901]
Step 4 of 5: phosphopyruvate hydratase (EC 4.2.1.11). Genes: eno (Q765_15530, A0A0A2M026)
  (2R)-2-phosphoglycerate = phosphoenolpyruvate + H2O [RHEA:10164]
Step 5 of 5: pyruvate kinase (EC 2.7.1.40). Genes: Q765_11530 (A0A0A2M2J5)
  pyruvate + ATP = phosphoenolpyruvate + ADP + H(+) [RHEA:18157]
